Clusters of the STRING functional association network
Organism: Corchorus capsularis

Mixed, incl. Late embryogenesis abundant protein, and Zinc finger protein 3-like: CCACVL1_29040, CCACVL1_27915, CCACVL1_24820, CCACVL1_23844, CCACVL1_23777, CCACVL1_23020, CCACVL1_22808, CCACVL1_21805, CCACVL1_21410, CCACVL1_21175, CCACVL1_20836, CCACVL1_20011, CCACVL1_19455, CCACVL1_16944, CCACVL1_15764, CCACVL1_14435, CCACVL1_13534, CCACVL1_13536, CCACVL1_13535, CCACVL1_12596, CCACVL1_09238, CCACVL1_07462, CCACVL1_06834, CCACVL1_06665, CCACVL1_06505, CCACVL1_04055, CCACVL1_03233, CCACVL1_01597, CCACVL1_01506, CCACVL1_00351
Mixed, incl. Late embryogenesis abundant protein, and CCAAT/enhancer-binding protein C/EBP: CCACVL1_29040, CCACVL1_23777, CCACVL1_23020, CCACVL1_22808, CCACVL1_21410, CCACVL1_21175, CCACVL1_20011, CCACVL1_16944, CCACVL1_14435, CCACVL1_13534, CCACVL1_13535, CCACVL1_09238, CCACVL1_07462, CCACVL1_06665, CCACVL1_06505, CCACVL1_04055, CCACVL1_01597, CCACVL1_01506, CCACVL1_00351
Mixed, incl. CCAAT/enhancer-binding protein C/EBP, and Protein kinase inhibitor: CCACVL1_29040, CCACVL1_23020, CCACVL1_21175, CCACVL1_16944, CCACVL1_13535, CCACVL1_04055
Mixed, incl. Multicellular organism growth, and Regulation of shoot apical meristem development: CCACVL1_13534, CCACVL1_06665, CCACVL1_06505, CCACVL1_01597, CCACVL1_00351
Mostly uncharacterized, incl. Negative regulation of seed germination, and Response to zinc ion: CCACVL1_27915, CCACVL1_24820, CCACVL1_23844, CCACVL1_21805, CCACVL1_20836, CCACVL1_19455, CCACVL1_15764, CCACVL1_13536, CCACVL1_12596, CCACVL1_06834, CCACVL1_03233
Mixed, incl. Plant glutamate receptor, periplasmic ligand-binding domain, and Blue (type 1) copper protein, binding site: CCACVL1_27915, CCACVL1_24820, CCACVL1_21805, CCACVL1_15764, CCACVL1_13536, CCACVL1_12596
Mixed, incl. Negative regulation of seed germination, and Response to zinc ion: CCACVL1_23844, CCACVL1_20836, CCACVL1_19455, CCACVL1_06834, CCACVL1_03233
Mixed, incl. F-box/kelch-repeat protein KMD1-4, and Beta-propeller repeat: CCACVL1_29544, CCACVL1_19415, CCACVL1_13825, CCACVL1_12332, CCACVL1_05556
Mostly uncharacterized, incl. Terpene synthase activity, and Protein LITTLE ZIPPER: CCACVL1_29611, CCACVL1_29047, CCACVL1_28489, CCACVL1_27315, CCACVL1_25792, CCACVL1_24087, CCACVL1_23905, CCACVL1_23788, CCACVL1_23789, CCACVL1_22598, CCACVL1_22525, CCACVL1_22507, CCACVL1_21709, CCACVL1_21422, CCACVL1_20844, CCACVL1_20698, CCACVL1_20664, CCACVL1_20415, CCACVL1_19864, CCACVL1_19777, CCACVL1_19741, CCACVL1_19707, CCACVL1_19650, CCACVL1_19205, CCACVL1_18143, CCACVL1_18031, CCACVL1_17874, CCACVL1_17468, CCACVL1_16726, CCACVL1_16600, CCACVL1_16098, CCACVL1_15503, CCACVL1_15500, CCACVL1_15334, CCACVL1_15139, CCACVL1_13298, CCACVL1_12875, CCACVL1_12905, CCACVL1_12456, CCACVL1_12048, CCACVL1_11948, CCACVL1_11820, CCACVL1_09969, CCACVL1_09381, CCACVL1_09025, CCACVL1_08754, CCACVL1_08537, CCACVL1_07829, CCACVL1_07521, CCACVL1_06397, CCACVL1_06074, CCACVL1_05752, CCACVL1_05200, CCACVL1_05043, CCACVL1_03521, CCACVL1_03371, CCACVL1_02540
Mostly uncharacterized, incl. Protein LITTLE ZIPPER, and Tubulin-specific chaperone E: CCACVL1_29611, CCACVL1_29047, CCACVL1_28489, CCACVL1_25792, CCACVL1_24087, CCACVL1_23905, CCACVL1_23788, CCACVL1_23789, CCACVL1_22525, CCACVL1_22507, CCACVL1_21709, CCACVL1_21422, CCACVL1_20698, CCACVL1_20664, CCACVL1_20415, CCACVL1_19864, CCACVL1_19777, CCACVL1_19741, CCACVL1_19707, CCACVL1_19205, CCACVL1_18143, CCACVL1_18031, CCACVL1_17874, CCACVL1_17468, CCACVL1_16726, CCACVL1_16600, CCACVL1_16098, CCACVL1_15334, CCACVL1_15139, CCACVL1_13298, CCACVL1_12875, CCACVL1_12905, CCACVL1_12456, CCACVL1_12048, CCACVL1_11948, CCACVL1_11820, CCACVL1_09969, CCACVL1_09381, CCACVL1_09025, CCACVL1_08754, CCACVL1_08537, CCACVL1_07829, CCACVL1_07521, CCACVL1_06397, CCACVL1_06074, CCACVL1_05752, CCACVL1_05200, CCACVL1_05043, CCACVL1_03521, CCACVL1_03371, CCACVL1_02540
Mostly uncharacterized, incl. Protein LITTLE ZIPPER, and Anaerobic respiration: CCACVL1_29611, CCACVL1_28489, CCACVL1_25792, CCACVL1_24087, CCACVL1_23905, CCACVL1_23788, CCACVL1_23789, CCACVL1_22525, CCACVL1_22507, CCACVL1_21709, CCACVL1_20415, CCACVL1_19864, CCACVL1_19777, CCACVL1_19741, CCACVL1_19707, CCACVL1_19205, CCACVL1_18143, CCACVL1_18031, CCACVL1_17874, CCACVL1_17468, CCACVL1_16726, CCACVL1_16600, CCACVL1_16098, CCACVL1_15334, CCACVL1_13298, CCACVL1_12875, CCACVL1_12456, CCACVL1_12048, CCACVL1_11820, CCACVL1_09969, CCACVL1_09381, CCACVL1_09025, CCACVL1_08537, CCACVL1_07829, CCACVL1_07521, CCACVL1_06397, CCACVL1_06074, CCACVL1_05752, CCACVL1_05200, CCACVL1_05043, CCACVL1_03521, CCACVL1_03371, CCACVL1_02540
Mostly uncharacterized, incl. Protein LITTLE ZIPPER, and Anaerobic respiration: CCACVL1_29611, CCACVL1_28489, CCACVL1_25792, CCACVL1_24087, CCACVL1_23905, CCACVL1_23788, CCACVL1_22525, CCACVL1_22507, CCACVL1_21709, CCACVL1_20415, CCACVL1_19864, CCACVL1_19777, CCACVL1_19741, CCACVL1_19707, CCACVL1_19205, CCACVL1_18031, CCACVL1_17874, CCACVL1_17468, CCACVL1_16726, CCACVL1_16600, CCACVL1_16098, CCACVL1_15334, CCACVL1_13298, CCACVL1_12875, CCACVL1_12456, CCACVL1_12048, CCACVL1_11820, CCACVL1_09969, CCACVL1_09381, CCACVL1_09025, CCACVL1_07829, CCACVL1_07521, CCACVL1_06074, CCACVL1_05200, CCACVL1_05043, CCACVL1_03521, CCACVL1_03371, CCACVL1_02540
Mostly uncharacterized, incl. Protein LITTLE ZIPPER, and Anaerobic respiration: CCACVL1_29611, CCACVL1_28489, CCACVL1_24087, CCACVL1_23905, CCACVL1_22525, CCACVL1_21709, CCACVL1_20415, CCACVL1_19864, CCACVL1_19777, CCACVL1_19741, CCACVL1_19205, CCACVL1_18031, CCACVL1_17874, CCACVL1_17468, CCACVL1_16600, CCACVL1_16098, CCACVL1_15334, CCACVL1_13298, CCACVL1_12456, CCACVL1_12048, CCACVL1_11820, CCACVL1_09969, CCACVL1_09381, CCACVL1_09025, CCACVL1_07829, CCACVL1_07521, CCACVL1_06074, CCACVL1_05200, CCACVL1_03521, CCACVL1_03371, CCACVL1_02540
Mostly uncharacterized, incl. Protein LITTLE ZIPPER, and Anaerobic respiration: CCACVL1_29611, CCACVL1_28489, CCACVL1_24087, CCACVL1_23905, CCACVL1_22525, CCACVL1_20415, CCACVL1_19864, CCACVL1_19777, CCACVL1_19205, CCACVL1_18031, CCACVL1_17468, CCACVL1_16600, CCACVL1_16098, CCACVL1_15334, CCACVL1_13298, CCACVL1_12048, CCACVL1_09969, CCACVL1_09381, CCACVL1_09025, CCACVL1_07829, CCACVL1_07521, CCACVL1_06074, CCACVL1_03521, CCACVL1_03371
Mixed, incl. Protein LITTLE ZIPPER, and Anaerobic respiration: CCACVL1_24087, CCACVL1_23905, CCACVL1_20415, CCACVL1_19864, CCACVL1_19777, CCACVL1_18031, CCACVL1_17468, CCACVL1_16600, CCACVL1_16098, CCACVL1_15334, CCACVL1_13298, CCACVL1_12048, CCACVL1_09381, CCACVL1_07829, CCACVL1_07521, CCACVL1_06074, CCACVL1_03521, CCACVL1_03371
Mixed, incl. Protein LITTLE ZIPPER, and Protein of unknown function DUF688: CCACVL1_24087, CCACVL1_20415, CCACVL1_19864, CCACVL1_16098, CCACVL1_15334, CCACVL1_13298, CCACVL1_12048, CCACVL1_09381, CCACVL1_07521, CCACVL1_03371
Mixed, incl. Protein of unknown function DUF688, and Beta-sitosterol UDP-glucosyltransferase activity: CCACVL1_20415, CCACVL1_13298, CCACVL1_09381, CCACVL1_07521, CCACVL1_03371
Mixed, incl. Protein LITTLE ZIPPER, and SOB-five-Like (SOFL) family: CCACVL1_21709, CCACVL1_19741, CCACVL1_17874, CCACVL1_12456, CCACVL1_11820, CCACVL1_05200
Mixed, incl. VASCULAR-RELATED UNKNOWN PROTEIN, and Tubulin-specific chaperone E: CCACVL1_23788, CCACVL1_22507, CCACVL1_19707, CCACVL1_16726, CCACVL1_12875, CCACVL1_05043
ADP binding, and F-box associated domain, type 3: CCACVL1_20698, CCACVL1_20664, CCACVL1_12905, CCACVL1_11948, CCACVL1_08754
Terpene synthase, metal-binding domain: CCACVL1_27315, CCACVL1_22598, CCACVL1_19650, CCACVL1_15503, CCACVL1_15500
Mixed, incl. F-box associated interaction domain, and Polygalacturonase QRT3-like: CCACVL1_30111, CCACVL1_29448, CCACVL1_28582, CCACVL1_28472, CCACVL1_27952, CCACVL1_27286, CCACVL1_27287, CCACVL1_24896, CCACVL1_21054, CCACVL1_19828, CCACVL1_17800, CCACVL1_15902, CCACVL1_15733, CCACVL1_15363, CCACVL1_14323, CCACVL1_13406, CCACVL1_13201, CCACVL1_12930, CCACVL1_10799, CCACVL1_10768, CCACVL1_10259, CCACVL1_10042, CCACVL1_10044, CCACVL1_07174, CCACVL1_05610, CCACVL1_05466, CCACVL1_05371, CCACVL1_02324
Mixed, incl. F-box associated, and F-box associated domain: CCACVL1_30111, CCACVL1_29448, CCACVL1_28472, CCACVL1_27952, CCACVL1_27286, CCACVL1_27287, CCACVL1_24896, CCACVL1_17800, CCACVL1_15902, CCACVL1_15733, CCACVL1_15363, CCACVL1_13406, CCACVL1_13201, CCACVL1_12930, CCACVL1_10259, CCACVL1_10044, CCACVL1_07174, CCACVL1_05610, CCACVL1_05466, CCACVL1_05371, CCACVL1_02324
Mostly uncharacterized, incl. Chaperonin-like RbcX, and Polygalacturonase QRT3-like: CCACVL1_30111, CCACVL1_29448, CCACVL1_28472, CCACVL1_27286, CCACVL1_27287, CCACVL1_15902, CCACVL1_15363, CCACVL1_13201, CCACVL1_10259, CCACVL1_05466, CCACVL1_05371
Mixed, incl. Chaperonin-like RbcX, and Cyclin, N-terminal domain: CCACVL1_29448, CCACVL1_28472, CCACVL1_27287, CCACVL1_15902, CCACVL1_15363, CCACVL1_05466
Mixed, incl. Negative regulation of DNA-templated transcription, initiation, and Negative regulation of protein catabolic process: CCACVL1_27952, CCACVL1_17800, CCACVL1_15733, CCACVL1_10044, CCACVL1_07174, CCACVL1_05610
Mixed, incl. Terpene synthase family, metal binding domain, and Rhamnogalacturonate lyase: CCACVL1_30232, CCACVL1_30233, CCACVL1_30087, CCACVL1_29935, CCACVL1_29352, CCACVL1_28961, CCACVL1_28559, CCACVL1_28139, CCACVL1_27843, CCACVL1_27317, CCACVL1_27314, CCACVL1_26634, CCACVL1_26636, CCACVL1_26633, CCACVL1_25843, CCACVL1_25850, CCACVL1_24329, CCACVL1_23920, CCACVL1_23280, CCACVL1_22271, CCACVL1_22267, CCACVL1_22273, CCACVL1_21475, CCACVL1_21414, CCACVL1_21392, CCACVL1_20235, CCACVL1_17457, CCACVL1_15586, CCACVL1_15588, CCACVL1_14618, CCACVL1_14575, CCACVL1_13575, CCACVL1_13065, CCACVL1_11748, CCACVL1_10739, CCACVL1_10357, CCACVL1_10226, CCACVL1_09151, CCACVL1_09150, CCACVL1_08812, CCACVL1_08803, CCACVL1_08063, CCACVL1_07087, CCACVL1_07035, CCACVL1_06399, CCACVL1_06398, CCACVL1_05785, CCACVL1_05647, CCACVL1_05542, CCACVL1_05199, CCACVL1_05036, CCACVL1_04061, CCACVL1_03917, CCACVL1_02619, CCACVL1_02101, CCACVL1_00293, CCACVL1_00118
Mixed, incl. Terpene synthase family, metal binding domain, and Protein of unknown function DUF2921: CCACVL1_29935, CCACVL1_28961, CCACVL1_28139, CCACVL1_27843, CCACVL1_27317, CCACVL1_27314, CCACVL1_25843, CCACVL1_24329, CCACVL1_23280, CCACVL1_21392, CCACVL1_17457, CCACVL1_15586, CCACVL1_15588, CCACVL1_14575, CCACVL1_13575, CCACVL1_13065, CCACVL1_11748, CCACVL1_10357, CCACVL1_09150, CCACVL1_07087, CCACVL1_06399, CCACVL1_06398, CCACVL1_05785, CCACVL1_05647, CCACVL1_05542, CCACVL1_05036, CCACVL1_03917, CCACVL1_00293, CCACVL1_00118
Mixed, incl. Terpene synthase family, metal binding domain, and Protein of unknown function DUF2921: CCACVL1_28961, CCACVL1_28139, CCACVL1_27317, CCACVL1_27314, CCACVL1_25843, CCACVL1_23280, CCACVL1_21392, CCACVL1_17457, CCACVL1_15586, CCACVL1_14575, CCACVL1_13575, CCACVL1_13065, CCACVL1_11748, CCACVL1_10357, CCACVL1_09150, CCACVL1_07087, CCACVL1_06399, CCACVL1_05785, CCACVL1_05647, CCACVL1_05542, CCACVL1_05036, CCACVL1_03917, CCACVL1_00293, CCACVL1_00118
Mixed, incl. Protein of unknown function DUF2921, and Terpene cyclase-like 1, C-terminal domain: CCACVL1_28961, CCACVL1_28139, CCACVL1_27314, CCACVL1_25843, CCACVL1_23280, CCACVL1_21392, CCACVL1_14575, CCACVL1_13575, CCACVL1_13065, CCACVL1_11748, CCACVL1_10357, CCACVL1_09150, CCACVL1_07087, CCACVL1_05785, CCACVL1_05647, CCACVL1_03917, CCACVL1_00293, CCACVL1_00118
Mixed, incl. Uncharacterized membrane protein At3g27390-like, and Lipid droplet: CCACVL1_28961, CCACVL1_23280, CCACVL1_21392, CCACVL1_14575, CCACVL1_13575, CCACVL1_11748, CCACVL1_09150, CCACVL1_07087, CCACVL1_05785, CCACVL1_05647
Mixed, incl. Protein of unknown function DUF2921, and Regulation of exocyst localization: CCACVL1_21392, CCACVL1_14575, CCACVL1_13575, CCACVL1_11748, CCACVL1_07087
Mixed, incl. Protein of unknown function (DUF1677), and Cellular manganese ion homeostasis: CCACVL1_27317, CCACVL1_17457, CCACVL1_15586, CCACVL1_06399, CCACVL1_05542, CCACVL1_05036
Mixed, incl. Rhamnogalacturonate lyase, and Calcium ion import: CCACVL1_30232, CCACVL1_30233, CCACVL1_30087, CCACVL1_29352, CCACVL1_28559, CCACVL1_26634, CCACVL1_26636, CCACVL1_26633, CCACVL1_25850, CCACVL1_23920, CCACVL1_22267, CCACVL1_21475, CCACVL1_21414, CCACVL1_20235, CCACVL1_14618, CCACVL1_10739, CCACVL1_10226, CCACVL1_09151, CCACVL1_08812, CCACVL1_08803, CCACVL1_08063, CCACVL1_07035, CCACVL1_05199, CCACVL1_04061, CCACVL1_02619, CCACVL1_02101
Mixed, incl. Rhamnogalacturonate lyase, and Cohesin subunit Scc3/SA: CCACVL1_30232, CCACVL1_30233, CCACVL1_28559, CCACVL1_26634, CCACVL1_26636, CCACVL1_25850, CCACVL1_21475, CCACVL1_21414, CCACVL1_10739, CCACVL1_10226, CCACVL1_09151, CCACVL1_08812, CCACVL1_07035, CCACVL1_04061
Mixed, incl. Maltose metabolic process, and Rhamnogalacturonate lyase: CCACVL1_26634, CCACVL1_21475, CCACVL1_10739, CCACVL1_09151, CCACVL1_08812
Rhamnogalacturonate lyase, and Cohesin subunit Scc3/SA: CCACVL1_30233, CCACVL1_26636, CCACVL1_25850, CCACVL1_21414, CCACVL1_10226
Mixed, incl. BRO1 domain-containing protein BROX, and Pathogenesis-related protein Bet v 1 family: CCACVL1_30087, CCACVL1_29352, CCACVL1_14618, CCACVL1_08063, CCACVL1_05199
Mostly uncharacterized, incl. Toxin activity, and F-box associated interaction domain: CCACVL1_28977, CCACVL1_28847, CCACVL1_28651, CCACVL1_28474, CCACVL1_27916, CCACVL1_27884, CCACVL1_27801, CCACVL1_27808, CCACVL1_27669, CCACVL1_27285, CCACVL1_26999, CCACVL1_25925, CCACVL1_24588, CCACVL1_24587, CCACVL1_24081, CCACVL1_23304, CCACVL1_22780, CCACVL1_22053, CCACVL1_21908, CCACVL1_21253, CCACVL1_21254, CCACVL1_21080, CCACVL1_21028, CCACVL1_20360, CCACVL1_20284, CCACVL1_19189, CCACVL1_17197, CCACVL1_17045, CCACVL1_16533, CCACVL1_16166, CCACVL1_16169, CCACVL1_16168, CCACVL1_15968, CCACVL1_15100, CCACVL1_14678, CCACVL1_14339, CCACVL1_14157, CCACVL1_13970, CCACVL1_13703, CCACVL1_13340, CCACVL1_12753, CCACVL1_12573, CCACVL1_12299, CCACVL1_10885, CCACVL1_10517, CCACVL1_08557, CCACVL1_07011, CCACVL1_05623, CCACVL1_04755, CCACVL1_03745, CCACVL1_03238, CCACVL1_02097, CCACVL1_00599, CCACVL1_00292
Mixed, incl. Toxin activity, and F-box associated interaction domain: CCACVL1_28977, CCACVL1_28847, CCACVL1_28474, CCACVL1_27916, CCACVL1_27884, CCACVL1_27808, CCACVL1_27669, CCACVL1_27285, CCACVL1_26999, CCACVL1_25925, CCACVL1_24588, CCACVL1_24587, CCACVL1_24081, CCACVL1_23304, CCACVL1_22053, CCACVL1_21253, CCACVL1_21254, CCACVL1_21028, CCACVL1_20360, CCACVL1_20284, CCACVL1_19189, CCACVL1_17197, CCACVL1_17045, CCACVL1_16533, CCACVL1_16166, CCACVL1_16169, CCACVL1_16168, CCACVL1_15968, CCACVL1_15100, CCACVL1_14678, CCACVL1_14339, CCACVL1_14157, CCACVL1_13970, CCACVL1_13703, CCACVL1_12753, CCACVL1_12573, CCACVL1_12299, CCACVL1_10885, CCACVL1_10517, CCACVL1_08557, CCACVL1_07011, CCACVL1_05623, CCACVL1_04755, CCACVL1_03745, CCACVL1_02097, CCACVL1_00292
